Methylamine degradation in Roseimicrobium gellanilyticum

Class: One-carbon metabolism. Proteins placed by automatic annotation (unreviewed entries).

Other members. Genes: DES53_11063 (A0A366HAV5), DES53_10269 (A0A366HSL1)
